Organism: Mus musculus (translated from human by orthology)
Evidence: text mining, prediction, high-throughput screens or automatic expansion of pathway diagrams; not curated as such by hand

Text-mined or predicted regulation:
1. Transcription factors without a cited paper, each regulates transcription of [this gene product]: Cebpa, Ctcf, Esr1, Ets1, Fos, Foxa1, Gata3, Hnf4a, Prdm14, Spi1, Stat1, Tfap2c [PAZAR, DoRothEA confidence D]; Myod1 [ReMap, DoRothEA confidence D]

Target: Stx8
Identifier: O88983
Protein name: Syntaxin-8